Organism: Arabidopsis thaliana Ler
Source: LerCyc enzyme list, placed on PMN pathways by enzyme name (computationally predicted pathway/genome database)

Reactions in order:
1. salicylate + UDP-α-D-glucose => salicylate 2-O-β-D-glucoside + UDP + H+ (EC 2.4.1)
   enzyme: salicylate glucosyltransferase, encoded by GENE-AXX17_AT2G41350, GENE-AXX17_AT2G41360

Genes (2): GENE-AXX17_AT2G41350, GENE-AXX17_AT2G41360

This is the pathway salicylate glucosides biosynthesis IV

Identifier: PWY-6762
Synonyms: SA glucosides biosynthesis IV; salicylate 2-O-β-D-glucoside biosynthesis; salicylic acid glucosides biosynthesis IV; SAG-β-D-glucoside biosynthesis; salicylic acid 2-O-β-D-glucoside biosynthesis
Pathway class: Salicylate Biosynthesis
Evidence in the reference record: experimental
References: PMID 20177744, 18248508

Summary (from the reference record of this pathway):
General Background Salicylic acid (salicylate; SA) is an aromatic compound commonly found throughout the plant kingdom that is also found in some bacteria. In plants SA affects numerous biological and physiological processes, including plant defense (via the systematic acquired resistance system [PMID 15283665, 12873532]), allelopathy, flowering, and stomatal movement. Given its important signaling role, plants often chemically modify SA by attaching glycosyl, methyl, or other groups to SA to alters its activity, volatility, or other properties. In particular, salicylate 2-O-β-D-glucoside (SAG) is believed to be more water-soluble than SA, thus enabling it enter the vacuole more easily via an ABC transporter or a H+-antiporter [PMID 15032822, 15871031]. This process may serve to prevent plants from being over-exposed to active SA and/or may enable the storage of this important signaling compound [PMID 18248508]. Notably, in some species, enzymes that perform this glucosylation are up-regulated as levels of SA rise. About This Pathway A number of plant species have been shown to catalyze the formation of SAG, such as Nicotiana tabacum (tobacco) [PMID 15871031], Populus (poplar) species and hybrids, [PMID 20177744, 17599371], Brassica napus [PMID 19449088], and Oryza sativa (rice) [PMID 12228500]. SAG may be further modified to produce additional salicylate glucosides that differ between species. For example, 2,5-dihydroxybenzoate 2-O-β-D-glucoside is made by Arabidopsis thaliana col (see salicylate glucosides biosynthesis I) [PMID 18248508].
